Organism: Pseudooceanicola nitratireducens. Proteins placed by automatic annotation (unreviewed entries).

Member: lipid IVA 3-deoxy-D-manno-octulosonic acid transferase (EC 2.4.99.12). Genes: SAMN05421762_0347 (A0A1I1HQ46), SAMN05421762_2542 (A0A1I1MRT1)
  lipid IVA (E. coli) + CMP-3-deoxy-beta-D-manno-octulosonate = alpha-Kdo-(2->6)-lipid IVA (E. coli) + CMP + H(+) [RHEA:28066]

Pathway: LPS core biosynthesis (bacterial outer membrane biogenesis) in Pseudooceanicola nitratireducens.
